Organism: Heyndrickxia camelliae. Proteins placed by automatic annotation (unreviewed entries).

Member: cytochrome-c oxidase (EC 7.1.1.9). Genes: ctaD (CWO92_02440, A0A2N3LQQ3)
  4 Fe(II)-[cytochrome c] + O2 + 8 H(+)(in) = 4 Fe(III)-[cytochrome c] + 2 H2O + 4 H(+)(out) [RHEA:11436]
Member: cytochrome-c oxidase (EC 7.1.1.9). Genes: qoxB (CWO92_09040, A0A2N3LLB4)
  4 Fe(II)-[cytochrome c] + O2 + 8 H(+)(in) = 4 Fe(III)-[cytochrome c] + 2 H2O + 4 H(+)(out) [RHEA:11436]
  2 a quinol + O2 = 2 a quinone + 2 H2O [RHEA:55376]

Pathway: oxidative phosphorylation (energy metabolism) in Heyndrickxia camelliae.
